TRNA-queuosine biosynthesis in Rhodoferax lacus

Class: tRNA modification. Proteins placed by automatic annotation (unreviewed entries).

Member: preQ1 synthase (EC 1.7.1.13). Genes: queF (DIC66_17835, A0A3E1R8W8)
  7-aminomethyl-7-carbaguanine + 2 NADP(+) = 7-cyano-7-carbaguanine + 2 NADPH + 3 H(+) [RHEA:13409]
Member: tRNA-guanosine(34) preQ1 transglycosylase (EC 2.4.2.29). Genes: tgt (DIC66_15240, A0A3E1RA20)
  7-aminomethyl-7-carbaguanine + guanosine(34) in tRNA = 7-aminomethyl-7-carbaguanosine(34) in tRNA + guanine [RHEA:24104]
Member: S-adenosylmethionine:tRNA ribosyltransferase-isomerase (EC 2.4.99.17). Genes: queA (DIC66_15265, A0A3E1R9N6)
  7-aminomethyl-7-carbaguanosine(34) in tRNA + S-adenosyl-L-methionine = epoxyqueuosine(34) in tRNA + adenine + L-methionine + 2 H(+) [RHEA:32155]
Member: epoxyqueuosine reductase (EC 1.17.99.6). Genes: queG (DIC66_18290, A0A3E1R8R9)
  epoxyqueuosine(34) in tRNA + AH2 = queuosine(34) in tRNA + A + H2O [RHEA:32159]
